Vancomycin resistance - Gimesia benthica
KEGG pathway gim01502
Organism: Gimesia benthica (Prokaryotes > Bacteria > Planctomycetota > Gimesia)
Projected from a reference pathway through KEGG orthologs, so not all of it need apply to this organism.
Class: Human Diseases > Drug resistance: antimicrobial

[Genes]
  F1728_13295: D-alanine--D-alanine ligase [K01921; EC 6.3.2.4]
  murF (F1728_02270): UDP-N-acetylmuramoyl-tripeptide--D-alanyl-D-alanine ligase [K01929; EC 6.3.2.10]
  mraY (F1728_02265): phospho-N-acetylmuramoyl-pentapeptide-transferase [K01000; EC 2.7.8.13]
  murG (F1728_02255): undecaprenyldiphospho-muramoylpentapeptide beta-N-acetylglucosaminyltransferase [K02563; EC 2.4.1.227]
  F1728_02925: hypothetical protein [K18353]
